Organism: Hymenobacter metallicola. Proteins placed by automatic annotation (unreviewed entries).

Sub-pathway: D-glycero-alpha-D-manno-heptose 7-phosphate and D-glycero-beta-D-manno-heptose 7-phosphate from sedoheptulose 7-phosphate
Step 1 of 1: D-sedoheptulose-7-phosphate isomerase (EC 5.3.1.28). Genes: lpcA (E5K02_15425, A0A4Z0Q877)
  2 D-sedoheptulose 7-phosphate = D-glycero-alpha-D-manno-heptose 7-phosphate + D-glycero-beta-D-manno-heptose 7-phosphate [RHEA:27489]

Pathway: D-glycero-D-manno-heptose 7-phosphate biosynthesis (carbohydrate biosynthesis) in Hymenobacter metallicola.
